FMN biosynthesis in Pseudomonas indica

Class: Cofactor biosynthesis. Proteins placed by automatic annotation (unreviewed entries).

Sub-pathway: FMN from riboflavin (ATP route)
Step 1 of 1: riboflavin kinase (EC 2.7.1.26); FAD synthase (EC 2.7.7.2). Genes: SAMN05216186_106232 (A0A1G9BF14)
  riboflavin + ATP = FMN + ADP + H(+) [RHEA:14357]
  FMN + ATP + H(+) = FAD + diphosphate [RHEA:17237]
